Biotin metabolism - Streptomyces alfalfae
KEGG pathway ssia00780
Organism: Streptomyces alfalfae (Prokaryotes > Bacteria > Actinomycetota > Streptomyces)
Genes are placed on KEGG's reference pathway by orthology. The organism may not use every step.
Class: Metabolism > Metabolism of cofactors and vitamins

Biotin (vitamin H or vitamin B7) is the essential cofactor of biotin-dependent carboxylases, such as pyruvate carboxylase and acetyl-CoA carboxylase. Mammals cannot synthesize biotin, while in bacteria, fungi, and plants it is synthesized from pimelate thioester through different pathways. In E. coli and many organisms, pimelate thioester is derived from malonyl-ACP. The pathway starts with the methylation to malonyl-ACP methyl ester, followed by the fatty acid chain elongation cycle to form pimeloyl-ACP methyl ester, which is then demethylated to form pimeloyl-ACP. Pimeloyl-ACP is converted to biotin through the final four steps in the biotin bicyclic ring assembly, which are conserved among biotin-producing organisms. In B. subtilis, biotin is derived from pimeloyl-ACP formed by oxidative cleavage of long-chain acyl-ACPs. Some bacteria synthesize biotin from pimeloyl-CoA derived from pimelate. Biotin is covalently attached to biotin-dependent carboxylase by biotin protein ligase, also known as holocarboxylase synthase in mammals, to form an active holocarboxylase. After degradation of the biotinylated carboxylase into biocytin, it is further degraded by biotinidase to release free biotin, which is recycled in holocarboxylase synthesis. Biotin is catabolized by beta-oxidation of the valeric acid side chain or oxidation of sulfur in the heterocyclic ring.

## Biotin biosynthesis, pimeloyl-ACP/CoA => biotin (module M00123, complete in this genome)
(1) Pimeloyl-[acyl-carrier protein] => 8-Amino-7-oxononanoate. Pimeloyl-[acyl-carrier protein] + L-Alanine <=> 8-Amino-7-oxononanoate + Acyl-carrier protein + CO2 (R10124, EC 2.3.1.47). Catalysed by 8-amino-7-oxononanoate synthase: A7J05_32080.
(2) New starting compound: Pimeloyl-CoA => 8-Amino-7-oxononanoate. Pimeloyl-CoA + L-Alanine <=> 8-Amino-7-oxononanoate + CoA + CO2 (R03210, EC 2.3.1.47). Catalysed by 8-amino-7-oxononanoate synthase: A7J05_32080.
(3) 8-Amino-7-oxononanoate => 7,8-Diaminononanoate. S-Adenosyl-L-methionine + 8-Amino-7-oxononanoate <=> S-Adenosyl-4-methylthio-2-oxobutanoate + 7,8-Diaminononanoate (R03231, EC 2.6.1.62). Catalysed by adenosylmethionine---8-amino-7-oxononanoate aminotransferase: A7J05_32070.
(4) 7,8-Diaminononanoate => Dethiobiotin. ATP + 7,8-Diaminononanoate + CO2 <=> ADP + Orthophosphate + Dethiobiotin (R03182, EC 6.3.3.3). Catalysed by dethiobiotin synthetase: A7J05_32065.
(5) Dethiobiotin => Biotin. Dethiobiotin + Sulfur donor + 2 S-Adenosyl-L-methionine + 2 e- + 2 H+ <=> Biotin + 2 L-Methionine + 2 5'-Deoxyadenosine (R01078, EC 2.8.1.6). Catalysed by biotin synthase: A7J05_32075.

## Further reactions
Malonyl-[acp] methyl ester => 3-Ketoglutaryl-[acp] methyl ester. Malonyl-[acp] methyl ester + Malonyl-[acyl-carrier protein] <=> 3-Ketoglutaryl-[acp] methyl ester + CO2 + Acyl-carrier protein (R10115, EC 2.3.1.179). Catalysed by 3-oxoacyl-[acyl-carrier-protein] synthase II: A7J05_03570, A7J05_16475, A7J05_16480, A7J05_24955, A7J05_34510.
3-Ketoglutaryl-[acp] methyl ester => 3-Hydroxyglutaryl-[acp] methyl ester. 3-Ketoglutaryl-[acp] methyl ester + NADPH + H+ <=> 3-Hydroxyglutaryl-[acp] methyl ester + NADP+ (R10116, EC 1.1.1.100). Catalysed by 3-oxoacyl-[acyl-carrier protein] reductase: A7J05_00385, A7J05_07660, A7J05_16470, A7J05_27740, A7J05_27855, A7J05_30290, A7J05_31915, A7J05_36350.
Glutaryl-[acp] methyl ester => 3-Ketopimeloyl-[acp] methyl ester. Glutaryl-[acp] methyl ester + Malonyl-[acyl-carrier protein] <=> 3-Ketopimeloyl-[acp] methyl ester + CO2 + Acyl-carrier protein (R10119, EC 2.3.1.179). Catalysed by 3-oxoacyl-[acyl-carrier-protein] synthase II: A7J05_03570, A7J05_16475, A7J05_16480, A7J05_24955, A7J05_34510.
3-Ketopimeloyl-[acp] methyl ester => 3-Hydroxypimeloyl-[acp] methyl ester. 3-Ketopimeloyl-[acp] methyl ester + NADPH + H+ <=> 3-Hydroxypimeloyl-[acp] methyl ester + NADP+ (R10120, EC 1.1.1.100). Catalysed by 3-oxoacyl-[acyl-carrier protein] reductase: A7J05_00385, A7J05_07660, A7J05_16470, A7J05_27740, A7J05_27855, A7J05_30290, A7J05_31915, A7J05_36350.
8-Amino-7-(carboxyamino)nonanoate => Dethiobiotin. 8-Amino-7-(carboxyamino)nonanoate + ATP <=> Dethiobiotin + ADP + Orthophosphate (R12934, EC 6.3.3.3). Catalysed by dethiobiotin synthetase: A7J05_32065.
Biotin => Biotinyl-5'-AMP. ATP + Biotin <=> Diphosphate + Biotinyl-5'-AMP (R01074, EC 6.3.4.15). Catalysed by BirA family transcriptional regulator, biotin operon repressor / biotin---[acetyl-CoA-carboxylase] ligase: A7J05_13985.
Biotinyl-5'-AMP => Holo-[carboxylase]. Biotinyl-5'-AMP + Apo-[carboxylase] <=> AMP + Holo-[carboxylase] (R05145, EC 6.3.4.15). Catalysed by BirA family transcriptional regulator, biotin operon repressor / biotin---[acetyl-CoA-carboxylase] ligase: A7J05_13985.

## Compounds on the reference map, across all species
L-Lysine; Urea; Biotin; 7,8-Diaminononanoate; Pimeloyl-CoA; 8-Amino-7-oxononanoate; Malonyl-[acyl-carrier protein]; Biotinyl-CoA; Dethiobiotin; Pimelate; Biocytin; Biotinyl-5'-AMP; Holo-[carboxylase]; Malonyl-[acp] methyl ester; Pimeloyl-[acyl-carrier protein]; Pimeloyl-[acyl-carrier protein] methyl ester; 3-Ketoglutaryl-[acp] methyl ester; 3-Hydroxyglutaryl-[acp] methyl ester; Enoylglutaryl-[acp] methyl ester; Glutaryl-[acp] methyl ester; 3-Ketopimeloyl-[acp] methyl ester; 3-Hydroxypimeloyl-[acp] methyl ester; Enoylpimeloyl-[acp] methyl ester; Bisnorbiotin; Tetranorbiotin; Biotin sulfoxide; Biotin sulfone; Long-chain acyl-[acyl-carrier protein]; 8-Amino-7-(carboxyamino)nonanoate

## Modules complete in this genome
Biotin biosynthesis, pimeloyl-ACP/CoA => biotin (M00123)

## Related pathways
Fatty acid biosynthesis; Lysine degradation
